L-phenylalanine biosynthesis in Qingshengfaniella alkalisoli

Class: Amino-acid biosynthesis. Proteins placed by automatic annotation (unreviewed entries).

Sub-pathway: phenylpyruvate from prephenate
Step 1 of 1: prephenate dehydratase (EC 4.2.1.51). Genes: FPZ52_02665 (A0A5B8J298)
  prephenate + H(+) = 3-phenylpyruvate + CO2 + H2O [RHEA:21648]
